One subsystem of 1032071.3 (emmamglass/PATHGENN), a genome-scale metabolic model of Arcobacter thermotolerans D2610: 8 reactions and 8 genes.
The model file names no subsystems; reactions are grouped by the subsystem or pathway that their identifiers have in BiGG, VMH, KEGG or MetaCyc, so a group may be only a fragment of its pathway.
The model names genes by KEGG entries, such as crx:CRECT_1183. These are probably homologs, not this organism's own genes.

1. 2-hydroxy-6-ketononotrienedioate hydrolase, EC 3.7.1.-, 3.7.1.14
   2-Hydroxy-6-ketononatrienedioate + H2O → Fumarate + Oxopent-4-enoate + H+  (cytosol)
   Genes: crx:CRECT_1183

2. 2-Hydroxy-6-Oxonona-2,4-Diene-1,9-Dioate Succinylhydrolase, EC 3.7.1.-, 3.7.1.14
   2-Hydroxy-6-oxonona-2,4-diene-1,9-dioate + H2O → Succinate + H+ + Oxopent-4-enoate  (cytosol)
   Genes: crx:CRECT_1183

3. 2-phenylacetamide amidohydrolase, EC 3.5.1.4
   2-Phenylacetamide + H2O + H+ ⇌ PACT + NH3  (cytosol)
   Genes: lagg:B0E33_10030

4. Phenylacetate-Coa Ligase, EC 6.2.1.30
   ATP + CoA + PACT → Phenylacetyl-CoA + PPi + AMP + 2 H+  (cytosol)
   Genes: dba:Dbac_1405 or dwd:DSCW_47150

5. phenylacetyl-CoA:quinone oxidoreductase, EC 1.17.5.1
   H2O + 2 Chinone + Phenylacetyl-CoA ⇌ Phenylglyoxylyl-CoA + 2 Quinol  (cytosol)
   Genes: eba:ebA5392

6. phenylglyoxylyl-CoA hydrolase, EC 3.1.2.25
   H2O + Phenylglyoxylyl-CoA → Benzoylformate + CoA + H+  (cytosol)
   Genes: eba:ebA5392

7. Phenylalanine Transaminase, EC 2.6.1.1, 2.6.1.5, 2.6.1.57
   Phenylpyruvate + L-Glutamate ⇌ 2-Oxoglutarate + L-Phenylalanine  (cytosol)
   Genes: acre:ACRYA_1744 or acre:ACRYA_0915

8. 4-Hydroxy-2-Oxopentanoate Pyruvate-Lyase (Acetaldehyde-Forming), EC 4.1.3.39
   Pyruvate + Acetaldehyde ⇌ 4-Hydroxy-2-oxovalerate  (cytosol)
   Genes: acib:ACBT_1008

Genes: crx:CRECT_1183, lagg:B0E33_10030, dba:Dbac_1405, dwd:DSCW_47150, acre:ACRYA_1744, acre:ACRYA_0915, eba:ebA5392, acib:ACBT_1008

Subsystem: Phenylalanine metabolism